TCA cycle in Caballeronia insecticola RPE64

Genome GCF_000402035.1 (Betaproteobacteria); 15 of 16 orthologous groups present.

- GltA, Citrate synthase (COG0372; EC 2.3.3.16): BRPE64_RS15770 (WP_016354455.1, 389 aa), BRPE64_RS20105 (WP_016355381.1, 433 aa), BRPE64_RS20155 (WP_016355386.1, 390 aa), BRPE64_RS27920 (WP_016348336.1, 432 aa)
  oxaloacetate + acetyl-CoA + H2O = citrate + CoA + H(+)
- AcnA, Aconitase A (COG1048; EC 4.2.1.3): BRPE64_RS20170 (WP_016355389.1, 905 aa)
  citrate = D-threo-isocitrate
- Icd, Isocitrate dehydrogenase (COG0538; EC 1.1.1.42): BRPE64_RS02715 (WP_016344486.1, 418 aa)
  D-threo-isocitrate + NADP(+) = 2-oxoglutarate + CO2 + NADPH
- IcdM, Isocitrate dehydrogenase (COG2838; EC 1.1.1.42): BRPE64_RS14500 (WP_044042638.1, 750 aa)
  D-threo-isocitrate + NADP(+) = 2-oxoglutarate + CO2 + NADPH
- LeuB, Isocitrate dehydrogenase (COG0473; EC 1.1.1.42): BRPE64_RS18900 (WP_016355122.1, 355 aa), BRPE64_RS20080 (WP_016355376.1, 355 aa), BRPE64_RS22100 (WP_016347084.1, 356 aa), BRPE64_RS23645 (WP_016347423.1, 354 aa), BRPE64_RS26665 (WP_016348071.1, 361 aa)
  D-threo-isocitrate + NADP(+) = 2-oxoglutarate + CO2 + NADPH
- SucA, 2-oxoglutarate dehydrogenase complex, dehydrogenase (E1) component (COG0567; EC 1.2.4.2): BRPE64_RS07980 (WP_016345572.1, 952 aa)
  N(6)-[(R)-lipoyl]-L-lysyl-[protein] + 2-oxoglutarate + H(+) = N(6)-[(R)-S(8)-succinyldihydrolipoyl]-L-lysyl-[protein] + CO2
- SucD, Succinyl-CoA synthetase, alpha subunit (COG0074; EC 6.2.1.5): BRPE64_RS02255 (WP_014190528.1, 293 aa), BRPE64_RS15240 (WP_016354339.1, 290 aa)
  succinate + ATP + CoA = succinyl-CoA + ADP + phosphate
- SucC, Succinyl-CoA synthetase, beta subunit (COG0045; EC 6.2.1.5): BRPE64_RS02250 (WP_016344391.1, 388 aa), BRPE64_RS15245 (WP_016354340.1, 399 aa)
  succinate + ATP + CoA = succinyl-CoA + ADP + phosphate
- SdhA, Succinate dehydrogenase, flavoprotein subunit (COG1053; EC 1.3.5.1): BRPE64_RS17005 (WP_044042353.1, 597 aa), BRPE64_RS17010 (WP_016354717.1, 579 aa), BRPE64_RS19235 (WP_016355197.1, 578 aa), BRPE64_RS20120 (WP_016346963.1, 591 aa), BRPE64_RS20795 (WP_016346811.1, 574 aa), BRPE64_RS26890 (WP_044043377.1, 581 aa)
  a quinone + succinate = fumarate + a quinol
- SdhB/FrdB, Succinate dehydrogenase, Fe-S protein subunit (COG0479; EC 1.3.5.1): BRPE64_RS20115 (WP_014193767.1, 233 aa)
  a quinone + succinate = fumarate + a quinol
- TtdA, Fumarate hydratase class I, N-terminal domain (COG1951; EC 4.2.1.2): BRPE64_RS05055 (WP_016344962.1, 507 aa)
  (S)-malate = fumarate + H2O
- FumA, Fumarate hydratase class I, C-terminal domain (COG1838; EC 4.2.1.2): BRPE64_RS05055 (WP_016344962.1, 507 aa)
  (S)-malate = fumarate + H2O
- FumC, Fumarase hydratase, class II (COG0114; EC 4.2.1.2): BRPE64_RS09755 (WP_016345924.1, 467 aa), BRPE64_RS23490 (WP_016347389.1, 468 aa)
  (S)-malate = fumarate + H2O
- Mdh, Malate dehydrogenase (COG0039; EC 1.1.1.37): BRPE64_RS20145 (WP_016355384.1, 328 aa)
  (S)-malate + NAD(+) = oxaloacetate + NADH + H(+)
- AllD, Malate dehydrogenase (COG2055; EC 1.1.1.37): BRPE64_RS17270 (WP_016354778.1, 369 aa), BRPE64_RS29230 (WP_016348609.1, 339 aa)
  (S)-malate + NAD(+) = oxaloacetate + NADH + H(+)
Not found in this genome: AcnB (COG1049)
